Organism: Xenorhabdus ishibashii. Proteins placed by automatic annotation (unreviewed entries).

Member: N-acetylmuramic acid 6-phosphate etherase (EC 4.2.1.126). Genes: murQ (Xish_01896, A0A2D0KH92)
  N-acetyl-D-muramate 6-phosphate + H2O = N-acetyl-D-glucosamine 6-phosphate + (R)-lactate [RHEA:26410]

Pathway: N-acetylmuramate degradation (amino-sugar metabolism) in Xenorhabdus ishibashii.
